L-valine biosynthesis in Lentilactobacillus buchneri subsp. silagei CD034

Class: Amino-acid biosynthesis. Proteins placed by automatic annotation (unreviewed entries).

Sub-pathway: L-valine from pyruvate
Step 4 of 4: branched-chain-amino-acid transaminase (EC 2.6.1.42). Genes: ilvE1 (LBUCD034_0753, J9W2B1)
  L-leucine + 2-oxoglutarate = 4-methyl-2-oxopentanoate + L-glutamate [RHEA:18321]
  L-valine + 2-oxoglutarate = 3-methyl-2-oxobutanoate + L-glutamate [RHEA:24813]
  L-isoleucine + 2-oxoglutarate = (S)-3-methyl-2-oxopentanoate + L-glutamate [RHEA:24801]
Step 4 of 4: branched-chain-amino-acid transaminase (EC 2.6.1.42). Genes: ilvE2 (LBUCD034_0754, J9VZQ0)
  L-isoleucine + 2-oxoglutarate = (S)-3-methyl-2-oxopentanoate + L-glutamate [RHEA:24801]
  L-valine + 2-oxoglutarate = 3-methyl-2-oxobutanoate + L-glutamate [RHEA:24813]
  L-leucine + 2-oxoglutarate = 4-methyl-2-oxopentanoate + L-glutamate [RHEA:18321]
